Organism: Beta vulgaris
Source: MapMan bin assignment (PLAZA 5.0)

Genes assigned to this bin (1):
- EL10Ac6g13630

MapMan bin: Protein modification > phosphorylation > TKL protein kinase superfamily > RLCK-VII receptor-like protein kinase families > receptor-like protein kinase (RLCK-VIIb)
Identifier: 18.4.1.37.2
Parent bin: Protein modification > phosphorylation > TKL protein kinase superfamily > RLCK-VII receptor-like protein kinase families
